FAD biosynthesis in Vibrio astriarenae

Class: Cofactor biosynthesis. Proteins placed by automatic annotation (unreviewed entries).

Sub-pathway: FAD from FMN
Step 1 of 1: FAD synthase (EC 2.7.7.2); riboflavin kinase (EC 2.7.1.26). Genes: ribF (GT360_02955, A0A7Z2YCX6)
  FMN + ATP + H(+) = FAD + diphosphate [RHEA:17237]
  riboflavin + ATP = FMN + ADP + H(+) [RHEA:14357]
